# Klebsiella pneumoniae B31

Carbohydrate-active enzymes of this genome, by CAZy family (locus or protein name [GenBank protein]).
Taxonomy ID: 573
Lineage: cellular organisms; Bacteria; Pseudomonadati; Pseudomonadota; Gammaproteobacteria; Enterobacterales; Enterobacteriaceae; Klebsiella; complex; Klebsiella pneumoniae
Glycoside Hydrolases (GH) in 66 proteins; GlycosylTransferases (GT) in 48 proteins; Polysaccharide Lyases (PL) in 1 proteins; Carbohydrate Esterases (CE) in 5 proteins; Carbohydrate-Binding Modules (CBM) in 13 proteins

GH1 (8): KpB31_3502 [QBF22027.1]; KpB31_0881 [QBF19446.1]; KpB31_1161 [QBF19722.1]; KpB31_1178 [QBF19739.1]; KpB31_1392 [QBF19944.1]; KpB31_1659 [QBF20203.1]; KpB31_2316 [QBF20844.1]; KpB31_0971 [QBF19535.1]
GH2 (2): KpB31_2956 [QBF21484.1]; KpB31_2706 (LacZ) [QBF21234.1]
GH3 (2): KpB31_3231 [QBF21759.1]; KpB31_1667 [QBF20210.1]
GH4 (7): KpB31_2618 [QBF21146.1]; KpB31_4601 [QBF23092.1]; KpB31_4743 [QBF23230.1]; KpB31_0021 [QBF18597.1]; KpB31_3093 [QBF21621.1]; KpB31_2970 [QBF21498.1]; KpB31_0093 [QBF18668.1]
GH5+CBM35 (1): KpB31_1160 [QBF19721.1]
GH8 (2): KpB31_0250 [QBF18824.1]; KpB31_0242 [QBF18816.1]
GH13 (4): KpB31_4599 [QBF23090.1]; KpB31_1818 [QBF20356.1]; KpB31_0192 [QBF18767.1]; KpB31_2447 [QBF20975.1]
GH18 (1): KpB31_3128 [QBF21656.1]
GH23 (5): KpB31_4806 [QBF23293.1]; KpB31_4392 [QBF22892.1]; KpB31_1331 [QBF19883.1]; KpB31_1941 (EmtA) [QBF20476.1]; KpB31_0824 [QBF19389.1]
GH23+CBM50+CBM50 (1): KpB31_4156 [QBF22662.1]
GH31 (2): KpB31_3497 [QBF22022.1]; KpB31_0091 [QBF18666.1]
GH32 (3): KpB31_0957 [QBF19521.1]; KpB31_0685 (Rafd1) [QBF19252.1]; KpB31_3857 [QBF22367.1]
GH36 (3): KpB31_0683 [QBF19250.1]; KpB31_5053 [QBF23515.1]; KpB31_0716 (RafA) [QBF19283.1]
GH37 (2): KpB31_1943 [QBF20478.1]; KpB31_0263 [QBF18837.1]
GH42 (2): KpB31_3939 [QBF22448.1]; KpB31_4638 [QBF23129.1]
GH43 (1): KpB31_4274 [QBF22774.1]
GH43+CBM91 (2): KpB31_0793 [QBF19359.1]; KpB31_4537 [QBF23030.1]
GH53 (1): KpB31_3940 [QBF22449.1]
GH77 (1): KpB31_0346 [QBF18920.1]
GH78 (2): KpB31_2463 [QBF20991.1]; KpB31_2393 [QBF20921.1]
GH102 (1): KpB31_1059 [QBF19620.1]
GH103 (1): KpB31_1196 [QBF19757.1]
GH105 (1): KpB31_1850 [QBF20385.1]
GH108 (1): KpB31_2997 [QBF21525.1]
GH186 (2): KpB31_3272 (MdoG) [QBF21800.1]; KpB31_2333 (MdoD) [QBF20861.1]
GHnc (3): KpB31_0194 [QBF18769.1]; KpB31_2928 (fragment) [QBF21456.1]; KpB31_3240 [QBF21768.1]
GT2 (13): KpB31_0238 [QBF18812.1]; KpB31_0248 (BcsA) [QBF18822.1]; KpB31_4733 [QBF23220.1]; KpB31_1747 (YkoT) [QBF20290.1]; KpB31_0286 [QBF18860.1]; KpB31_3271 [QBF21799.1]; KpB31_0169 [QBF18744.1]; KpB31_0156 [QBF18731.1]; KpB31_0154 [QBF18729.1]; KpB31_2950 [QBF21478.1]; KpB31_1743 [QBF20286.1]; KpB31_1726 [QBF20269.1]; KpB31_1745 (Hyad_1) [QBF20288.1]
GT4 (4): KpB31_1725 (WcuF) [QBF20268.1]; KpB31_0157 [QBF18732.1]; KpB31_1744 [QBF20287.1]; KpB31_0158 [QBF18733.1]
GT4+GT2 (1): KpB31_4541 [QBF23034.1]
GT5 (1): KpB31_0338 [QBF18912.1]
GT9 (5): KpB31_0161 [QBF18736.1]; KpB31_3149 [QBF21677.1]; KpB31_0159 [QBF18734.1]; KpB31_0165 [QBF18740.1]; KpB31_0164 [QBF18739.1]
GT19 (1): KpB31_4187 [QBF22687.1]
GT20 (1): KpB31_1847 [QBF20382.1]
GT26 (1): KpB31_4960 [QBF23430.1]
GT28 (1): KpB31_4295 [QBF22795.1]
GT30 (1): KpB31_0155 [QBF18730.1]
GT35 (3): KpB31_3345 [QBF21871.1]; KpB31_0345 [QBF18919.1]; KpB31_0339 [QBF18913.1]
GT51 (4): KpB31_1366 [QBF19918.1]; KpB31_0365 [QBF18939.1]; KpB31_0522 [QBF19091.1]; KpB31_4220 [QBF22720.1]
GT56 (1): KpB31_4962 [QBF23432.1]
GT73 (1): KpB31_0163 [QBF18738.1]
GT83 (1): KpB31_0289 [QBF18863.1]
GT111+GT8 (1): KpB31_1741 (GspA) [QBF20284.1]
GT119 (2): KpB31_4296 [QBF22796.1]; KpB31_3692 [QBF22203.1]
GT120 (1): KpB31_4961 [QBF23431.1]
GT121 (1): KpB31_0162 [QBF18737.1]
GT122 (1): KpB31_1730 [QBF20273.1]
GTnc (1): KpB31_1728 [QBF20271.1]
PL22 (1): KpB31_0950 [QBF19514.1]
CE4 (1): KpB31_2505 [QBF21033.1]
CE4+GH153 (1): KpB31_4732 (PgaB) [QBF23219.1]
CE8 (1): KpB31_3564 [QBF22089.1]
CE9 (1): KpB31_3659 [QBF22177.1]
CE11 (1): KpB31_4289 [QBF22789.1]
CBM34+GH13 (1): KpB31_4033 [QBF22541.1]
CBM41+CBM48+GH13 (1): KpB31_4223 [QBF22723.1]
CBM48+GH13 (2): KpB31_0335 [QBF18909.1]; KpB31_0336 [QBF18910.1]
CBM50 (4): KpB31_1124 (NlpD) [QBF19685.1]; KpB31_1868 [QBF20403.1]; KpB31_2571 [QBF21099.1]; KpB31_0899 [QBF19464.1]